Organism: Chryseobacterium wanjuense. Proteins placed by automatic annotation (unreviewed entries).

Sub-pathway: 2-dehydro-3-deoxy-D-gluconate from pectin
Step 1 of 5: pectinesterase (EC 3.1.1.11). Genes: SAMN05421841_1616 (A0A1I0Q2J9), SAMN05421841_1623 (A0A1I0Q3E1)
  [(1->4)-alpha-D-galacturonosyl methyl ester](n) + n H2O = [(1->4)-alpha-D-galacturonosyl](n) + n methanol + n H(+) [RHEA:22380]
Step 4 of 5: 5-dehydro-4-deoxy-D-glucuronate isomerase (EC 5.3.1.17). Genes: kduI (SAMN05421841_1613, A0A1I0Q2R5)
  5-dehydro-4-deoxy-D-glucuronate = 3-deoxy-D-glycero-2,5-hexodiulosonate [RHEA:23896]

Pathway: pectin degradation (glycan metabolism) in Chryseobacterium wanjuense.
